Chromatin organisation > DNA methylation > RNA-directed DNA methylation (RdDM) pathway > RNA polymerase-IV-positioning factor (SHH)
Spirodela polyrhiza, MapMan bin assignment (MapMan store resource 545)

Identifier: 12.5.1.6
Parent bin: Chromatin organisation > DNA methylation > RNA-directed DNA methylation (RdDM) pathway

Genes assigned to this bin (2):
- spipo0g0013500
- spipo11g0002900
